A KEGG organism pathway
Organism: Shewanella vesiculosa (Prokaryotes > Bacteria > other Gammaproteobacteria > Shewanella)
Genes are placed on KEGG's reference pathway by orthology. The organism may not use every step.
Only part of this genome's gene assignments is listed here.

## Reaction sequence 1
Step 1: Sedoheptulose 7-phosphate <=> D-glycero-beta-D-manno-Heptose 7-phosphate (R05645, EC 5.3.1.28). Catalysed by D-sedoheptulose 7-phosphate isomerase: KDH10_002640.
Step 2: D-glycero-beta-D-manno-Heptose 7-phosphate => D-glycero-beta-D-manno-Heptose 1,7-bisphosphate. ATP + D-glycero-beta-D-manno-Heptose 7-phosphate <=> ADP + D-glycero-beta-D-manno-Heptose 1,7-bisphosphate (R05646, EC 2.7.1.167). Catalysed by D-beta-D-heptose 7-phosphate kinase / D-beta-D-heptose 1-phosphate adenosyltransferase: hldE (KDH10_002351).
Step 3: D-glycero-beta-D-manno-Heptose 1,7-bisphosphate => D-glycero-beta-D-manno-Heptose 1-phosphate. D-glycero-beta-D-manno-Heptose 1,7-bisphosphate + H2O <=> D-glycero-beta-D-manno-Heptose 1-phosphate + Orthophosphate (R05647, EC 3.1.3.82). Catalysed by D-glycero-D-manno-heptose 1,7-bisphosphate phosphatase: gmhB (KDH10_001348).
Step 4: D-glycero-beta-D-manno-Heptose 1-phosphate => ADP-D-glycero-beta-D-manno-heptose. ATP + D-glycero-beta-D-manno-Heptose 1-phosphate <=> Diphosphate + ADP-D-glycero-beta-D-manno-heptose (R05644, EC 2.7.7.70). Catalysed by D-beta-D-heptose 7-phosphate kinase / D-beta-D-heptose 1-phosphate adenosyltransferase: hldE.
Step 5: ADP-D-glycero-beta-D-manno-heptose <=> ADP-L-glycero-beta-D-manno-heptose (R05176, EC 5.1.3.20). Catalysed by ADP-L-glycero-D-manno-heptose 6-epimerase: rfaD (KDH10_003187).

## Reaction sequence 2
Step 1: D-Glucose 1-phosphate => dTDP-glucose. dTTP + D-Glucose 1-phosphate <=> Diphosphate + dTDP-glucose (R02328, EC 2.7.7.24). Catalysed by glucose-1-phosphate thymidylyltransferase: rfbA (KDH10_000105).
Step 2: dTDP-glucose => dTDP-4-oxo-6-deoxy-D-glucose. dTDP-glucose <=> dTDP-4-oxo-6-deoxy-D-glucose + H2O (R06513, EC 4.2.1.46). Catalysed by dTDP-glucose 4,6-dehydratase: rfbB (KDH10_000104).
Step 3: dTDP-4-oxo-6-deoxy-D-glucose <=> dTDP-4-dehydro-beta-L-rhamnose (R06514, EC 5.1.3.13). Catalysed by dTDP-4-dehydrorhamnose 3,5-epimerase: rfbC (KDH10_000107).
Step 4: dTDP-4-dehydro-beta-L-rhamnose => dTDP-L-rhamnose. dTDP-L-rhamnose + NADP+ <=> dTDP-4-dehydro-beta-L-rhamnose + NADPH + H+ (R02777, EC 1.1.1.133). Catalysed by dTDP-4-dehydrorhamnose reductase: rfbD (KDH10_000106).

## Reaction sequence 3 (genes listed for only part of it)
Step 1: D-Ribulose 5-phosphate <=> D-Arabinose 5-phosphate. Reaction R01530.
Step 2: D-Arabinose 5-phosphate => 3-Deoxy-D-manno-octulosonate 8-phosphate. 3-Deoxy-D-manno-octulosonate 8-phosphate + Orthophosphate <=> Phosphoenolpyruvate + D-Arabinose 5-phosphate + H2O (R03254, EC 2.5.1.55). Catalysed by 2-dehydro-3-deoxyphosphooctonate aldolase (KDO 8-P synthase): kdsA (KDH10_003942).
Step 3: 3-Deoxy-D-manno-octulosonate 8-phosphate => 3-Deoxy-D-manno-octulosonate. 3-Deoxy-D-manno-octulosonate 8-phosphate + H2O <=> 3-Deoxy-D-manno-octulosonate + Orthophosphate (R03350, EC 3.1.3.45). Catalysed by 3-deoxy-D-manno-octulosonate 8-phosphate phosphatase (KDO 8-P phosphatase): kdsC (KDH10_003672).
Step 4: 3-Deoxy-D-manno-octulosonate => CMP-3-deoxy-D-manno-octulosonate. CTP + 3-Deoxy-D-manno-octulosonate <=> Diphosphate + CMP-3-deoxy-D-manno-octulosonate (R03351, EC 2.7.7.38). Catalysed by 3-deoxy-manno-octulosonate cytidylyltransferase (CMP-KDO synthetase): kdsB (KDH10_000738).

## Reaction sequence 4 (genes listed for only part of it)
Step 1: UDP-N-acetyl-alpha-D-glucosamine => UDP-N-acetyl-2-amino-2-deoxy-D-glucuronate. UDP-N-acetyl-alpha-D-glucosamine + 2 NAD+ + H2O <=> UDP-N-acetyl-2-amino-2-deoxy-D-glucuronate + 2 NADH + 2 H+ (R00421, EC 1.1.1.136). Catalysed by UDP-N-acetyl-D-glucosamine/UDP-N-acetyl-D-galactosamine dehydrogenase: tviB (KDH10_000085).
Step 2: UDP-N-acetyl-2-amino-2-deoxy-D-glucuronate => UDP-2-acetamido-2-deoxy-alpha-D-ribo-hex-3-uluronate. Reaction R10140.
Step 3: UDP-2-acetamido-2-deoxy-alpha-D-ribo-hex-3-uluronate => UDP-2-acetamido-3-amino-2,3-dideoxy-alpha-D-glucuronate. UDP-2-acetamido-2-deoxy-alpha-D-ribo-hex-3-uluronate + L-Glutamate <=> UDP-2-acetamido-3-amino-2,3-dideoxy-alpha-D-glucuronate + 2-Oxoglutarate (R10141, EC 2.6.1.98). Catalysed by UDP-2-acetamido-2-deoxy-ribo-hexuluronate aminotransferase: KDH10_000088.
Step 4: UDP-2-acetamido-3-amino-2,3-dideoxy-alpha-D-glucuronate => UDP-2,3-diacetamido-2,3-dideoxy-alpha-D-glucuronate. Reaction R10100.
Step 5: UDP-2,3-diacetamido-2,3-dideoxy-alpha-D-glucuronate <=> UDP-2,3-diacetamido-2,3-dideoxy-alpha-D-mannuronate (R09600, EC 5.1.3.23). Catalysed by UDP-GlcNAc3NAcA epimerase: wecB (KDH10_000090).

## Reaction sequence 5 (genes listed for only part of it)
Step 1: Sedoheptulose 7-phosphate <=> D-glycero-alpha-D-manno-Heptose 7-phosphate (R09769, EC 5.3.1.28). Catalysed by D-sedoheptulose 7-phosphate isomerase: KDH10_002640.
Step 2: D-glycero-alpha-D-manno-Heptose 7-phosphate => D-glycero-alpha-D-manno-Heptose 1,7-bisphosphate. Reaction R09770.
Step 3: D-glycero-alpha-D-manno-Heptose 1,7-bisphosphate => D-glycero-alpha-D-manno-Heptose 1-phosphate. D-glycero-alpha-D-manno-Heptose 1,7-bisphosphate + H2O <=> D-glycero-alpha-D-manno-Heptose 1-phosphate + Orthophosphate (R09771, EC 3.1.3.83). Catalysed by D-glycero-D-manno-heptose 1,7-bisphosphate phosphatase: gmhB.
Step 4: D-glycero-alpha-D-manno-Heptose 1-phosphate => GDP-D-glycero-alpha-D-manno-heptose. Reaction R09772.

## Further reactions
UDP-N-acetyl-alpha-D-glucosamine => UDP-2-acetamido-2,6-dideoxy-beta-L-arabino-hexos-4-ulose. UDP-N-acetyl-alpha-D-glucosamine <=> UDP-2-acetamido-2,6-dideoxy-beta-L-arabino-hexos-4-ulose + H2O (R09697, EC 4.2.1.115). Catalysed by UDP-N-acetylglucosamine 4,6-dehydratase: pseB (KDH10_001770).
Pseudaminic acid => CMP-pseudaminic acid. Pseudaminic acid + CTP <=> CMP-pseudaminic acid + Diphosphate (R09843, EC 2.7.7.81). Catalysed by pseudaminic acid cytidylyltransferase: pseF (KDH10_001768).
UDP-N-acetyl-D-galactosamine => UDP-N-acetyl-D-galactosaminuronic acid. UDP-N-acetyl-D-galactosamine + 2 NAD+ + H2O <=> UDP-N-acetyl-D-galactosaminuronic acid + 2 NADH + 2 H+ (R06894, EC 1.1.1.-). Catalysed by UDP-N-acetyl-D-glucosamine/UDP-N-acetyl-D-galactosamine dehydrogenase: tviB.
D-Glucose 1-phosphate <=> UDP-glucose. UTP + D-Glucose 1-phosphate <=> Diphosphate + UDP-glucose (R00289, EC 2.7.7.9). Catalysed by UTP--glucose-1-phosphate uridylyltransferase: galU (KDH10_000102), galU (KDH10_001478).
N-Acetyl-alpha-D-glucosamine 1-phosphate => UDP-N-acetyl-alpha-D-glucosamine. UTP + N-Acetyl-alpha-D-glucosamine 1-phosphate <=> Diphosphate + UDP-N-acetyl-alpha-D-glucosamine (R00416, EC 2.7.7.23). Catalysed by bifunctional UDP-N-acetylglucosamine pyrophosphorylase / glucosamine-1-phosphate N-acetyltransferase: glmU (KDH10_003075).

Name of this pathway: O-Antigen nucleotide sugar biosynthesis - Shewanella vesiculosa
KEGG pathway svm00541
Class: Metabolism > Glycan biosynthesis and metabolism

## Modules complete in this genome
CMP-KDO biosynthesis, ribulose-5P => CMP-KDO (M00063)
ADP-LDmanHep biosynthesis, sedoheptulose-7P => ADP-LDmanHep (M00064)
dTDP-L-Rha biosynthesis, Glc-1P => dTDP-L-Rha (M00793)
UDP-ManNAc3NAcA biosynthesis, UDP-GlcNAc => UDP-ManNAc3NAcA (M01035)
